7,8-dihydroneopterin triphosphate biosynthesis in Robiginitalea biformata HTCC2501

Class: Cofactor biosynthesis. Proteins placed by automatic annotation (unreviewed entries).

Sub-pathway: 7,8-dihydroneopterin triphosphate from GTP
Step 1 of 1: GTP cyclohydrolase I (EC 3.5.4.16). Genes: folE (RB2501_04585, A4CGT7), folE (RB2501_15379, A4CLH3), folE (RB2501_10507, A4CM58), folE (RB2501_02775, A4CPJ2)
  GTP + H2O = 7,8-dihydroneopterin 3'-triphosphate + formate + H(+) [RHEA:17473]
